Fatty acid biosynthesis in Allonocardiopsis opalescens

Class: Lipid metabolism. Proteins placed by automatic annotation (unreviewed entries).

Member: beta-ketoacyl-[acyl-carrier-protein] synthase III (EC 2.3.1.180). Genes: fabH (CLV72_110266, A0A2T0PUC7)
  malonyl-[ACP] + acetyl-CoA + H(+) = 3-oxobutanoyl-[ACP] + CO2 + CoA [RHEA:12080]
Member: beta-ketoacyl-[acyl-carrier-protein] synthase I (EC 2.3.1.41); beta-ketoacyl-[acyl-carrier-protein] synthase II (EC 2.3.1.179). Genes: CLV72_110268 (A0A2T0PUV3)
  a fatty acyl-[ACP] + malonyl-[ACP] + H(+) = a 3-oxoacyl-[ACP] + holo-[ACP] + CO2 [RHEA:22836]
  (9Z)-hexadecenoyl-[ACP] + malonyl-[ACP] + H(+) = 3-oxo-(11Z)-octadecenoyl-[ACP] + holo-[ACP] + CO2 [RHEA:55040]
Other members. Genes: acpP (CLV72_110267, A0A2T0PUD3), CLV72_102647 (A0A2T0QB22)
